Pyridoxal 5'-phosphate biosynthesis in Amphibacillus xylanus NBRC 15112

Class: Cofactor biosynthesis. Proteins placed by automatic annotation (unreviewed entries).

Member: pyridoxal 5'-phosphate synthase (glutamine hydrolyzing) (EC 4.3.3.6). Genes: pdxS (AXY_00110, K0J5I4)
  aldehydo-D-ribose 5-phosphate + D-glyceraldehyde 3-phosphate + L-glutamine = pyridoxal 5'-phosphate + L-glutamate + phosphate + 3 H2O + H(+) [RHEA:31507]
